Lipid metabolism > glycerolipid biosynthesis > diacylglycerol > phosphatidate phosphatase (LPP-gamma)
Phyllostachys edulis, MapMan bin assignment (PLAZA 5.0)

Identifier: 5.2.2.3
Parent bin: Lipid metabolism > glycerolipid biosynthesis > diacylglycerol

Genes assigned to this bin (2):
- PH02Gene23560
- PH02Gene00076
